# RNA degradation - Leishmania orientalis
KEGG pathway loi03018
Organism: Leishmania orientalis (Eukaryotes > Protists > Euglenozoa > Kinetoplasts)
Genes are placed on KEGG's reference pathway by orthology. The organism may not use every step.
Class: Genetic Information Processing > Folding, sorting and degradation

The correct processing, quality control and turnover of cellular RNA molecules are critical to many aspects in the expression of genetic information. In eukaryotes, two major pathways of mRNA decay exist and both pathways are initiated by poly(A) shortening of the mRNA. In the 5' to 3' pathway, this is followed by decapping which then permits the 5' to 3' exonucleolytic degradation of transcripts. In the 3' to 5' pathway, the exosome, a large multisubunit complex, plays a key role. The exosome exists in archaeal cells, too. In bacteria, endoribonuclease E, a key enzyme involved in RNA decay and processing, organizes a protein complex called degradosome. RNase E or R interacts with the phosphate-dependent exoribonuclease polynucleotide phosphorylase, DEAD-box helicases, and additional factors in the RNA-degrading complex.

Interactions and regulation (reference wiring, genes placed by orthology):
LSCM4_01705 activates LSCM4_01907.

Genes:
LSCM4_03695 (92359625): 6-phosphofructokinase 1 [K00850; EC 2.7.1.11]
LSCM4_00679 (92356689): poly(A)-specific ribonuclease [K01148; EC 3.1.13.4]
LSCM4_03065 (92359017): enolase 1/2/3 [K01689; EC 4.2.1.11]
LSCM4_04943 (92360852): enolase 1/2/3 [K01689; EC 4.2.1.11]
LSCM4_04944 (92360853): enolase 1/2/3 [K01689; EC 4.2.1.11]
LSCM4_04945 (92360854): enolase 1/2/3 [K01689; EC 4.2.1.11]
LSCM4_04946 (92360855): enolase 1/2/3 [K01689; EC 4.2.1.11]
LSCM4_04947 (92360856): enolase 1/2/3 [K01689; EC 4.2.1.11]
LSCM4_04948 (92360857): enolase 1/2/3 [K01689; EC 4.2.1.11]
LSCM4_04982 (92360891): enolase 1/2/3 [K01689; EC 4.2.1.11]
LSCM4_04983 (92360892): enolase 1/2/3 [K01689; EC 4.2.1.11]
LSCM4_01902 (92357878): exosome complex component RRP45 [K03678]
LSCM4_04823 (92360738): exosome complex component RRP4 [K03679]
LSCM4_02166 (92358134): molecular chaperone DnaK [K04043]
LSCM4_02171 (92358139): molecular chaperone DnaK [K04043]
LSCM4_00210 (92356233): chaperonin GroEL [K04077; EC 5.6.1.7]
LSCM4_02863 (92358817): chaperonin GroEL [K04077; EC 5.6.1.7]
LSCM4_04806 (92360721): exosome complex component CSL4 [K07573]
LSCM4_00322 (92356341): exosome complex component RRP41 [K11600]
LSCM4_01945 (92357918): PAB-dependent poly(A)-specific ribonuclease subunit 2 [K12571; EC 3.1.13.4]
LSCM4_04542 (92360460): CCR4-NOT transcription complex subunit 3 [K12580]
LSCM4_01907 (92357883): CCR4-NOT transcription complex subunit 7/8 [K12581]
LSCM4_03768 (92359698): exosome complex exonuclease DIS3/RRP44 [K12585; EC 3.1.13.-]
LSCM4_00525 (92356537): exosome complex component MTR3 [K12587]
LSCM4_01035 (92357034): exosome complex exonuclease RRP6 [K12591; EC 3.1.13.-]
LSCM4_05800 (92361664): CCR4-NOT transcription complex subunit 1 [K12604]
LSCM4_01171 (92357168): CCR4-NOT transcription complex subunit 9 [K12606]
LSCM4_02060 (92358030): CCR4-NOT complex subunit CAF16 [K12608]
LSCM4_07724 (92363537): 5'-3' exoribonuclease 1 [K12618; EC 3.1.13.-]
LSCM4_00180 (92356203): 5'-3' exoribonuclease 2 [K12619; EC 3.1.13.-]
LSCM4_04671 (92360586): 5'-3' exoribonuclease 2 [K12619; EC 3.1.13.-]
LSCM4_02740 (92358696): U6 snRNA-associated Sm-like protein LSm4 [K12623]
LSCM4_04984 (92360893): U6 snRNA-associated Sm-like protein LSm7 [K12626]
LSCM4_04528 (92360446): U6 snRNA-associated Sm-like protein LSm8 [K12627]
LSCM4_01705 (92357686): polyadenylate-binding protein [K13126]
